AGORA2 Barnesiella viscericola DSM 18177: Galactose metabolism
Organism: Barnesiella viscericola DSM 18177
4 reactions and 8 genes.

1. UTP-Glucose-1-Phosphate Uridylyltransferase, EC 2.7.7.9
   D-Glucose 1-phosphate + H+ + UTP ⇌ Diphosphate + UDPglucose  (cytosol)
   MetaNetX MNXR69105

2. UDPglucose 4-Epimerase, EC 5.1.3.2
   UDPglucose ⇌ UDP-D-galactose(2-)  (cytosol)
   Genes: galE
   KEGG R00291; MetaNetX MNXR105057

3. b-galactosidase, EC 3.2.1.23
   H2O + Lactose → D-Galactose + D-glucose  (cytosol)
   Genes: BARVI_RS02930 or BARVI_RS11500 or BARVI_RS05825 or BARVI_RS06835 or BARVI_RS01310 or BARVI_RS05505
   MetaNetX MNXR93705

4. Galactokinase, EC 2.7.1.6
   ATP + D-Galactose → ADP + D-galactopyranose 1-phosphate + H+  (cytosol)
   Genes: galK
   MetaNetX MNXR32659

Genes: galK, BARVI_RS02930, BARVI_RS11500, BARVI_RS05825, BARVI_RS06835, BARVI_RS01310, BARVI_RS05505, galE